(S)-3-hydroxy-3-methylglutaryl-CoA degradation in Herminiimonas fonticola

Class: Metabolic intermediate metabolism. Proteins placed by automatic annotation (unreviewed entries).

Sub-pathway: acetoacetate from (S)-3-hydroxy-3-methylglutaryl-CoA
Step 1 of 1: hydroxymethylglutaryl-CoA lyase (EC 4.1.3.4). Genes: EV677_0118 (A0A4R6GFC6)
  (3S)-3-hydroxy-3-methylglutaryl-CoA = acetoacetate + acetyl-CoA [RHEA:24404]
